Hyaluronan biosynthesis in Antrostomus carolinensis

Class: Glycan biosynthesis. Proteins placed by automatic annotation (unreviewed entries).

Member: hyaluronan synthase (EC 2.4.1.212). Genes: N321_02727 (A0A094KNE1)
  [hyaluronan](n) + UDP-N-acetyl-alpha-D-glucosamine = N-acetyl-beta-D-glucosaminyl-(1->4)-[hyaluronan](n) + UDP + H(+) [RHEA:20465]
  N-acetyl-beta-D-glucosaminyl-(1->4)-[hyaluronan](n) + UDP-alpha-D-glucuronate = [hyaluronan](n+1) + UDP + H(+) [RHEA:12528]
